MapMan bin: Secondary metabolism > terpenoids > carotenoid biosynthesis > apocarotenoids > class-CCD1 carotenoid cleavage dioxygenase
Species: Phyllostachys edulis
Database: MapMan bin assignment (PLAZA 5.0)
Identifier: 9.1.6.3.1
Parent bin: Secondary metabolism > terpenoids > carotenoid biosynthesis > apocarotenoids

Genes assigned to this bin (1):
- PH02Gene49300
